Nutrient uptake > metal homeostasis > iron > iron storage > iron transporter (PIC)
Zea mays, MapMan bin assignment (PLAZA 5.0)

Identifier: 25.4.2.4.2
Parent bin: Nutrient uptake > metal homeostasis > iron > iron storage

Genes assigned to this bin (3):
- LOC100276397 (uncharacterized LOC100276397)
- LOC100276039 (Protein TIC 21 chloroplastic)
- LOC100273175 (uncharacterized LOC100273175)
